A KEGG organism pathway
Organism: Oceaniradius stylonematis (Prokaryotes > Bacteria > Alphaproteobacteria > Oceaniradius)
Projected from a reference pathway through KEGG orthologs, so not all of it need apply to this organism.

Reactions:
3-Hydroxy-3-(4-methylpent-3-en-1-yl)glutaryl-CoA => 7-Methyl-3-oxo-6-octenoyl-CoA. 3-Hydroxy-3-(4-methylpent-3-en-1-yl)glutaryl-CoA <=> 7-Methyl-3-oxo-6-octenoyl-CoA + Acetate (R08090, EC 4.1.3.4). Catalysed by hydroxymethylglutaryl-CoA lyase: ABWH87_10355.
(2E)-5-Methylhexa-2,4-dienoyl-CoA => 3-Hydroxy-5-methylhex-4-enoyl-CoA. (2E)-5-Methylhexa-2,4-dienoyl-CoA + H2O <=> 3-Hydroxy-5-methylhex-4-enoyl-CoA (R08093, EC 4.2.1.17). Catalysed by enoyl-CoA hydratase: ABWH87_02290; 3-hydroxyacyl-CoA dehydrogenase / enoyl-CoA hydratase / 3-hydroxybutyryl-CoA epimerase: ABWH87_00420.
3-Hydroxy-5-methylhex-4-enoyl-CoA => 5-Methyl-3-oxo-4-hexenoyl-CoA. 3-Hydroxy-5-methylhex-4-enoyl-CoA + NAD+ <=> 5-Methyl-3-oxo-4-hexenoyl-CoA + NADH + H+ (R08094, EC 1.1.1.35). Catalysed by 3-hydroxyacyl-CoA dehydrogenase / enoyl-CoA hydratase / 3-hydroxybutyryl-CoA epimerase: ABWH87_00420.
cis-2-Methyl-5-isopropylhexa-2,5-dienoyl-CoA => 3-Hydroxy-2,6-dimethyl-5-methylene-heptanoyl-CoA. cis-2-Methyl-5-isopropylhexa-2,5-dienoyl-CoA + H2O <=> 3-Hydroxy-2,6-dimethyl-5-methylene-heptanoyl-CoA (R06411, EC 4.2.1.17). Catalysed by enoyl-CoA hydratase: ABWH87_02290; 3-hydroxyacyl-CoA dehydrogenase / enoyl-CoA hydratase / 3-hydroxybutyryl-CoA epimerase: ABWH87_00420.
trans-2-Methyl-5-isopropylhexa-2,5-dienoyl-CoA => 3-Hydroxy-2,6-dimethyl-5-methylene-heptanoyl-CoA. trans-2-Methyl-5-isopropylhexa-2,5-dienoyl-CoA + H2O <=> 3-Hydroxy-2,6-dimethyl-5-methylene-heptanoyl-CoA (R06412, EC 4.2.1.17). Catalysed by enoyl-CoA hydratase: ABWH87_02290; 3-hydroxyacyl-CoA dehydrogenase / enoyl-CoA hydratase / 3-hydroxybutyryl-CoA epimerase: ABWH87_00420.

Name of this pathway: Pinene, camphor and geraniol degradation - Oceaniradius stylonematis
KEGG pathway ost00907
Class: Metabolism > Metabolism of terpenoids and polyketides
